Organism: Trema andersonii. Proteins placed by automatic annotation (unreviewed entries).

Sub-pathway: betaine aldehyde from choline (monooxygenase route)
Step 1 of 1: choline monooxygenase (EC 1.14.15.7). Genes: PanWU01x14_012680 (A0A2P5E1X9)
  choline + 2 reduced [2Fe-2S]-[ferredoxin] + O2 + 2 H(+) = betaine aldehyde hydrate + 2 oxidized [2Fe-2S]-[ferredoxin] + H2O [RHEA:17769]

Pathway: betaine biosynthesis via choline pathway (amine and polyamine biosynthesis) in Trema andersonii.
